CoA synthesis in Lactobacillus kunkeei MP2
Subsystem of AGORA2 Lactobacillus kunkeei MP2, a genome-scale metabolic model of Lactobacillus kunkeei MP2, version 2.01. It holds 8 reactions and 5 genes.
Reactions are grouped by the subsystem they have in other AGORA2 strains.

reaction | equation | compartment | EC | gene rule | PMID
ACPS1: acyl-carrier protein synthase | apoprotein + CoA -> acyl carrier protein + H+ + adenosine 3,5-bismonophosphate(4-) | cytoplasm | 2.7.8.7 | - | -
DPRr: 2 dehydropantoate 2 reductase | 2-Dehydropantoate + H+ + NADPH <-> NADP+ + (R)-Pantoate | cytoplasm | 1.1.1.169 | Lactobacillus_kunkeei_MP2__.RAST.CDS.1318 | -
PNTK: Pantothenate Kinase | ATP + (R)-Pantothenate -> D-4-Phosphopantothenate + ADP + H+ | cytoplasm | 2.7.1.33 | Lactobacillus_kunkeei_MP2__.RAST.CDS.918 | -
PPNCL3: Phosphopantothenate-Cysteine Ligase | D-4-Phosphopantothenate + ATP + L-cysteine -> N-((R)-4-Phosphopantothenoyl)-L-cysteine + AMP + H+ + Diphosphate | cytoplasm | 6.3.2.-, 6.3.2.5 | Lactobacillus_kunkeei_MP2__.RAST.CDS.1256 | -
PPCDC: Phosphopantothenoylcysteine Decarboxylase | N-((R)-4-Phosphopantothenoyl)-L-cysteine + H+ -> CO2 + Pantetheine 4-phosphate | cytoplasm | 4.1.1.36 | Lactobacillus_kunkeei_MP2__.RAST.CDS.1256 and Lactobacillus_kunkeei_MP2__.RAST.CDS.1256 | -
PTPAT: Phosphopantetheine Adenylyltransferase (Ec 2.7.7.3) | ATP + H+ + Pantetheine 4-phosphate -> Dephospho-CoA + Diphosphate | cytoplasm | - | Lactobacillus_kunkeei_MP2__.RAST.CDS.1092 | -
DPCOAK: Dephospho Coenzyme A Kinase | ATP + Dephospho-CoA -> ADP + CoA + H+ | cytoplasm | 2.7.1.24 | Lactobacillus_kunkeei_MP2__.RAST.CDS.1350 | -
r0671: (R)-4-Phosphopantothenate:L-Cysteine Ligase Ec:6.3.2.5 | D-4-Phosphopantothenate + CTP + L-cysteine -> N-((R)-4-Phosphopantothenoyl)-L-cysteine + CMP + H+ + Diphosphate | cytoplasm | 6.3.2.5 | Lactobacillus_kunkeei_MP2__.RAST.CDS.1256 | -

Genes: Lactobacillus_kunkeei_MP2__.RAST.CDS.1350, Lactobacillus_kunkeei_MP2__.RAST.CDS.1318, Lactobacillus_kunkeei_MP2__.RAST.CDS.918, Lactobacillus_kunkeei_MP2__.RAST.CDS.1256, Lactobacillus_kunkeei_MP2__.RAST.CDS.1092